One subsystem of EMBL GEMs Streptomyces griseus subsp griseus NBRC 13350, a genome-scale metabolic model of Streptomyces griseus subsp griseus NBRC 13350: 6 reactions and 4 genes.
The model file names no subsystems; reactions are grouped by the subsystem or pathway that their identifiers have in BiGG, VMH, KEGG or MetaCyc, so a group may be only a fragment of its pathway.

1. FMNH2 dependent monooxygenase
   Reduced FMN + O2 + Taurine => Aminoacetaldehyde + FMN + H+ + H2O + Sulfite  (cytosol)
   Genes: WP_012381863.1

2. Aminoacetaldehyde oxidation
   Aminoacetaldehyde + H2O + NAD+ => Glycine + 2 H+ + NADH  (cytosol)
   Genes: WP_012377723.1

3. Sulfite reductase (NADPH2), EC 1.8.1.2
   5 H+ + 3 NADPH + Sulfite => 3 H2O + Hydrogen sulfide + 3 NADP+  (cytosol)

4. Thiosulfate Reductase, EC 2.8.1.3
   2 Reduced glutathione + Thiosulfate <=> Oxidized glutathione + Hydrogen sulfide + Sulfite  (cytosol)

5. MSHAMID
   H2O + Bimane conjugated mycothiol (mtb) => 1D-myo-inositol 2-deoxy-D-glucopyranoside + Acetyl-cystine-bimane  (cytosol)
   Genes: WP_012379296.1

6. Mycothiol synthase
   Acetyl-CoA + Cys-1D-myo-inositol 2-deoxy-D-glucopyranoside => CoA + Mycothiol (reduced)  (cytosol)
   Genes: WP_012380250.1

Genes: WP_012377723.1, WP_012381863.1, WP_012379296.1, WP_012380250.1

Subsystem: Sulfur metabolism